Organism: Pyrus bretschneideri
Source: PlantRegMap
Method: promoter scan with the factor's binding motif, no further support

Genes with the motif in their promoter (244):
Pbr000452.1, Pbr000589.1, Pbr000773.1, Pbr000838.1, Pbr000842.1, Pbr000861.1, Pbr000989.1, Pbr001047.1, Pbr001907.1, Pbr001984.1, Pbr002332.1, Pbr002359.1, Pbr002432.1, Pbr002807.1, Pbr003043.1, Pbr003134.1, Pbr003341.1, Pbr003344.1, Pbr004316.1, Pbr004319.1, Pbr004343.1, Pbr004742.1, Pbr005228.1, Pbr005347.1, Pbr005388.1,
Pbr005412.1, Pbr005445.1, Pbr005574.1, Pbr005730.1, Pbr005879.1, Pbr006471.1, Pbr006554.2, Pbr006806.1, Pbr006855.1, Pbr006975.2, Pbr007129.1, Pbr007130.1, Pbr007571.1, Pbr007673.1, Pbr007887.1, Pbr008343.1, Pbr008346.1, Pbr008431.1, Pbr008438.1, Pbr008625.1, Pbr009052.1, Pbr009306.1, Pbr009472.1, Pbr009502.1, Pbr009584.1,
Pbr009657.1, Pbr009744.1, Pbr010251.1, Pbr010768.1, Pbr010772.1, Pbr010875.1, Pbr011267.1, Pbr011347.1, Pbr011348.1, Pbr011426.1, Pbr011645.1, Pbr011668.1, Pbr011838.1, Pbr011999.1, Pbr012142.1, Pbr012166.1, Pbr012670.1, Pbr012683.1, Pbr012809.1, Pbr012880.1, Pbr012898.1, Pbr012937.1, Pbr012954.1, Pbr013143.1, Pbr013312.1,
Pbr013598.1, Pbr013888.2, Pbr013906.1, Pbr013960.1, Pbr014333.1, Pbr014506.1, Pbr014554.1, Pbr014577.1, Pbr014714.1, Pbr014893.1, Pbr015071.1, Pbr015079.1, Pbr015098.1, Pbr015153.1, Pbr015392.1, Pbr015399.1, Pbr015572.1, Pbr015614.1, Pbr015690.1, Pbr015696.1, Pbr016046.1, Pbr016242.1, Pbr016463.1, Pbr016489.1, Pbr016534.3,
Pbr016575.1, Pbr016624.1, Pbr016879.1, Pbr016970.1, Pbr017012.1, Pbr017351.1, Pbr017357.1, Pbr017603.1, Pbr017706.1, Pbr017945.1, Pbr018041.1, Pbr018169.1, Pbr018290.1, Pbr018361.1, Pbr018780.1, Pbr018896.1, Pbr019515.1, Pbr020039.1, Pbr020157.1, Pbr020325.1, Pbr020367.1, Pbr020785.1, Pbr021136.1, Pbr021315.1, Pbr021588.1,
Pbr021917.1, Pbr022022.1, Pbr022671.1, Pbr022866.1, Pbr022887.1, Pbr023068.1, Pbr023628.1, Pbr023815.1, Pbr024092.1, Pbr024460.6, Pbr024998.1, Pbr025090.1, Pbr025533.1, Pbr025612.1, Pbr025616.1, Pbr025873.1, Pbr025955.1, Pbr026240.1, Pbr026455.1, Pbr026463.1, Pbr026576.1, Pbr026651.1, Pbr026716.2, Pbr026742.1, Pbr026931.1,
Pbr026952.1, Pbr027703.1, Pbr027947.1, Pbr027990.1, Pbr028053.1, Pbr028131.1, Pbr028132.1, Pbr028289.1, Pbr028406.1, Pbr028695.1, Pbr028812.1, Pbr028906.1, Pbr029003.1, Pbr029358.1, Pbr029409.1, Pbr029497.2, Pbr029545.1, Pbr029805.1, Pbr030117.1, Pbr030173.1, Pbr030350.1, Pbr030355.1, Pbr030467.1, Pbr030626.1, Pbr030884.1,
Pbr031299.1, Pbr031340.1, Pbr031351.1, Pbr031824.1, Pbr032259.1, Pbr032344.1, Pbr032409.2, Pbr032568.1, Pbr032903.1, Pbr032939.1, Pbr033052.1, Pbr033123.2, Pbr033133.1, Pbr033612.1, Pbr033613.1, Pbr033690.1, Pbr034152.1, Pbr034201.1, Pbr034258.1, Pbr034352.1, Pbr034718.1, Pbr034863.1, Pbr035231.1, Pbr035385.1, Pbr035768.1,
Pbr035814.1, Pbr035945.1, Pbr035992.1, Pbr036225.1, Pbr036230.1, Pbr036357.1, Pbr036583.1, Pbr037252.1, Pbr037452.1, Pbr037490.1, Pbr037733.1, Pbr037771.1, Pbr037880.1, Pbr038025.1, Pbr038093.1, Pbr038345.1, Pbr038346.1, Pbr038412.1, Pbr038418.1, Pbr038565.1, Pbr038775.1, Pbr038903.1, Pbr038918.3, Pbr038938.1, Pbr039972.1,
Pbr040025.1, Pbr040059.1, Pbr040089.1, Pbr040478.1, Pbr040577.1, Pbr040716.4, Pbr040794.1, Pbr041268.1, Pbr041427.1, Pbr041437.1, Pbr041686.1, Pbr042201.1, Pbr042333.1, Pbr042517.1, Pbr042660.1, Pbr042680.1, Pbr042780.1, Pbr042783.1, Pbr042852.1

Regulon: Pbr001138.1 targets
